Glycerolipid metabolism - Roseiflexus sp. RS-1
KEGG pathway rrs00561
Organism: Roseiflexus sp. RS-1 (Prokaryotes > Bacteria > Chloroflexota > Roseiflexus)
Genes are placed on KEGG's reference pathway by orthology. The organism may not use every step.
Class: Metabolism > Lipid metabolism

Reactions
- 1-Acyl-sn-glycerol 3-phosphate => Phosphatidate. Phosphatidate + CoA <=> 1-Acyl-sn-glycerol 3-phosphate + Acyl-CoA (R02241, EC 2.3.1.51). Catalysed by 1-acyl-sn-glycerol-3-phosphate acyltransferase: RoseRS_2831.
- 1,2-Diacyl-sn-glycerol => Triacylglycerol. Triacylglycerol + CoA <=> 1,2-Diacyl-sn-glycerol + Acyl-CoA (R02251, EC 2.3.1.20). Catalysed by wax synthase / diacylglycerol O-acyltransferase: RoseRS_2761, RoseRS_2456.
- UDP-glucose => UDP-6-sulfoquinovose. UDP-glucose + Sulfite <=> UDP-6-sulfoquinovose + H2O (R05775, EC 3.13.1.1). Catalysed by UDP-sulfoquinovose synthase: RoseRS_0861.
- Glycerol => sn-Glycerol 3-phosphate. ATP + Glycerol <=> ADP + sn-Glycerol 3-phosphate (R00847, EC 2.7.1.30). Catalysed by glycerol kinase: RoseRS_1768.
- Acyl phosphate + sn-Glycerol 3-phosphate => 1-Acyl-sn-glycerol 3-phosphate. Acyl phosphate + sn-Glycerol 3-phosphate <=> 1-Acyl-sn-glycerol 3-phosphate + Orthophosphate (R12241, EC 2.3.1.275). Catalysed by acyl phosphate:glycerol-3-phosphate acyltransferase: RoseRS_3809.
- 1,2-Diacyl-sn-glycerol => Phosphatidate. ATP + 1,2-Diacyl-sn-glycerol <=> ADP + Phosphatidate (R02240, EC 2.7.1.107). Catalysed by diacylglycerol kinase (ATP): RoseRS_3595.
- 1,2-Diacyl-sn-glycerol => 3-D-Glucosyl-1,2-diacylglycerol. UDP-glucose + 1,2-Diacyl-sn-glycerol <=> UDP + 3-D-Glucosyl-1,2-diacylglycerol (R02689, EC 2.4.1.315). Catalysed by processive 1,2-diacylglycerol beta-glucosyltransferase: RoseRS_2527.
- 3-D-Glucosyl-1,2-diacylglycerol => Diglucosyldiacylglycerol. 3-D-Glucosyl-1,2-diacylglycerol + UDP-glucose <=> Diglucosyldiacylglycerol + UDP (R04377, EC 2.4.1.315). Catalysed by processive 1,2-diacylglycerol beta-glucosyltransferase: RoseRS_2527.
- Digalactosyl-diacylglycerol => 1,2-Diacyl-3-beta-D-galactosyl-sn-glycerol. Digalactosyl-diacylglycerol + H2O <=> 1,2-Diacyl-3-beta-D-galactosyl-sn-glycerol + D-Galactose (R04470, EC 3.2.1.22). Catalysed by alpha-galactosidase: RoseRS_2891; alpha-galactosidase: RoseRS_1356, RoseRS_1360.
- Glycerone => Glycerone phosphate. Phosphoenolpyruvate + Glycerone <=> Pyruvate + Glycerone phosphate (R01012, EC 2.7.1.121). Catalysed by phosphoenolpyruvate---glycerone phosphotransferase subunit DhaK: RoseRS_1766, RoseRS_3297; phosphoenolpyruvate---glycerone phosphotransferase subunit DhaL: RoseRS_3298, RoseRS_1767; phosphoenolpyruvate---glycerone phosphotransferase subunit DhaM: RoseRS_3302.
- D-Glyceraldehyde <=> D-Glycerate. D-Glyceraldehyde + NAD+ + H2O <=> D-Glycerate + NADH + H+ (R01752, EC 1.2.1.3). Catalysed by aldehyde dehydrogenase (NAD+): RoseRS_0265.
- D-Glycerate => 2-Phospho-D-glycerate. D-Glycerate + ATP <=> 2-Phospho-D-glycerate + ADP (R08572, EC 2.7.1.165). Catalysed by glycerate 2-kinase: RoseRS_1997.
